Organism: Trifolium pratense
Source: MapMan bin assignment (PLAZA 5.0)

Genes assigned to this bin (1):
- TPR.G5436

MapMan bin: Redox homeostasis > tocopherol biosynthesis > homogentisate phytyltransferase (VTE2/HPT)
Identifier: 10.6.3
Parent bin: Redox homeostasis > tocopherol biosynthesis
